Spermidine biosynthesis in Acidianus hospitalis W1

Class: Amine and polyamine biosynthesis. Proteins placed by automatic annotation (unreviewed entries).

Sub-pathway: spermidine from putrescine
Step 1 of 1: spermidine synthase (EC 2.5.1.16); thermospermine synthase (EC 2.5.1.79). Genes: speE (Ahos_0814, F4B8A1)
  S-adenosyl 3-(methylsulfanyl)propylamine + putrescine = S-methyl-5'-thioadenosine + spermidine + H(+) [RHEA:12721]
  S-adenosyl 3-(methylsulfanyl)propylamine + spermidine = thermospermine + S-methyl-5'-thioadenosine + H(+) [RHEA:30515]
